MapMan bin: Cellular respiration > oxidative phosphorylation > NADH dehydrogenase complex > non-core modules > alpha subcomplex > component NDUFA12/B17.2
Species: Chenopodium quinoa
Database: MapMan bin assignment (MapMan store resource 546)
Identifier: 2.4.1.4.1.10
Parent bin: Cellular respiration > oxidative phosphorylation > NADH dehydrogenase complex > non-core modules > alpha subcomplex

Genes assigned to this bin (2):
- aur62002057-ra
- aur62028171-ra
